One subsystem of EMBL GEMs Methylobacterium nodulans ORS 2060, a genome-scale metabolic model of Methylobacterium nodulans ORS 2060: 6 reactions and 5 genes.
The model file names no subsystems; reactions are grouped by the subsystem or pathway that their identifiers have in BiGG, VMH, KEGG or MetaCyc, so a group may be only a fragment of its pathway.

- CoA + 4 H+ + O-Succinylbenzoyl-CoA <-> Succinyl-CoA + Benzoyl-CoA in the cytosol. Benzoylsuccinyl-CoA thiolase, no gene assigned.
- H2O + NAD+ + Benzaldehyde -> 2 H+ + NADH + Benzoate in the cytosol. Benzaldehyde dehydrogenase (EC 1.2.1.29), encoded by WP_015934193.1.
- ATP + CoA + 4 H+ + Benzoate -> AMP + Diphosphate + Benzoyl-CoA in the cytosol. Benzoate CoA ligase (EC 6.2.1.25), encoded by WP_015927902.1.
- H2O + NAD+ + 4-Hydroxybenzaldehyde -> 4-Hydroxybenzoate + 2 H+ + NADH in the cytosol. VNDH 2 (EC 1.2.1.64), encoded by WP_015934193.1.
- 4-Hydroxybenzoate + ATP + CoA -> AMP + Diphosphate + 4 hydroxybenoyl CoA in the cytosol. 4-hydroxybenzoate--coenzyme A ligase (EC 6.2.1.27), encoded by WP_015927902.1.
- 6 H+ + 4 hydroxybenoyl CoA + Ferredoxin (reduced form 4:2) -> H2O + Benzoyl-CoA + Ferredoxin (oxidized form 4:2) in the cytosol. 4-hydroxybenzoylCoA reducatse, encoded by WP_015928433.1 and WP_015929548.1 and WP_015929550.1.

Subsystem: Aromatic Compound degradation